Pathway: Citrate cycle (TCA cycle) - Mesorhizobium maamorense
KEGG pathway meor00020
Organism: Mesorhizobium maamorense (Prokaryotes > Bacteria > Alphaproteobacteria > Mesorhizobium)
Derived from the reference map by orthology, which does not show that the pathway is active here.
Only part of this genome's gene assignments is listed here.
Class: Metabolism > Carbohydrate metabolism

[Citrate cycle, second carbon oxidation, 2-oxoglutarate => oxaloacetate (module M00011, complete in this genome)]
1) 2-Oxoglutarate + Enzyme N6-(lipoyl)lysine => [Dihydrolipoyllysine-residue succinyltransferase] S-succinyldihydrolipoyllysine. Reaction R00621 then R03316 or R01700.
2) [Dihydrolipoyllysine-residue succinyltransferase] S-succinyldihydrolipoyllysine <=> Succinyl-CoA + Enzyme N6-(dihydrolipoyl)lysine. Succinyl-CoA + Enzyme N6-(dihydrolipoyl)lysine <=> CoA + [Dihydrolipoyllysine-residue succinyltransferase] S-succinyldihydrolipoyllysine (R02570, EC 2.3.1.61). Catalysed by 2-oxoglutarate dehydrogenase E2 component (dihydrolipoamide succinyltransferase): odhB (ACIU1A_26660).
3) Enzyme N6-(dihydrolipoyl)lysine <=> Enzyme N6-(lipoyl)lysine. Enzyme N6-(dihydrolipoyl)lysine + NAD+ <=> Enzyme N6-(lipoyl)lysine + NADH + H+ (R07618, EC 1.8.1.4). Catalysed by dihydrolipoyl dehydrogenase: lpdA (ACIU1A_10815), lpdA (ACIU1A_26675), lpdA (ACIU1A_27845).
4) Succinyl-CoA <=> Succinate. ATP + Succinate + CoA <=> ADP + Orthophosphate + Succinyl-CoA (R00405, EC 6.2.1.5). Catalysed by succinyl-CoA synthetase alpha subunit: sucD (ACIU1A_26650); succinyl-CoA synthetase beta subunit: sucC (ACIU1A_26625).
5) Succinate <=> Fumarate. Quinone + Succinate <=> Hydroquinone + Fumarate (R02164, EC 1.3.5.1). Catalysed by succinate dehydrogenase flavoprotein subunit: sdhA (ACIU1A_26770); succinate dehydrogenase membrane anchor subunit: sdhD (ACIU1A_26765).
6) Fumarate <=> (S)-Malate. (S)-Malate <=> Fumarate + H2O (R01082, EC 4.2.1.2). Catalysed by fumarate hydratase, class II: fumC (ACIU1A_07835).
7) (S)-Malate <=> Oxaloacetate. (S)-Malate + NAD+ <=> Oxaloacetate + NADH + H+ (R00342, EC 1.1.1.37). Catalysed by malate dehydrogenase: mdh (ACIU1A_26620).

[Further reactions]
- Pyruvate + Thiamin diphosphate => 2-(alpha-Hydroxyethyl)thiamine diphosphate. Pyruvate + Thiamin diphosphate <=> 2-(alpha-Hydroxyethyl)thiamine diphosphate + CO2 (R00014, EC 1.2.4.1). Catalysed by pyruvate dehydrogenase E1 component subunit alpha: pdhA (ACIU1A_10790).
- 2-(alpha-Hydroxyethyl)thiamine diphosphate + Enzyme N6-(lipoyl)lysine <=> [Dihydrolipoyllysine-residue acetyltransferase] S-acetyldihydrolipoyllysine + Thiamin diphosphate (R03270, EC 1.2.4.1). Catalysed by pyruvate dehydrogenase E1 component subunit alpha: pdhA.
- Oxaloacetate => Phosphoenolpyruvate. ATP + Oxaloacetate <=> ADP + Phosphoenolpyruvate + CO2 (R00341, EC 4.1.1.49). Catalysed by phosphoenolpyruvate carboxykinase (ATP): ACIU1A_29765.

[Modules complete in this genome]
- Citrate cycle, second carbon oxidation, 2-oxoglutarate => oxaloacetate (M00011)
